Disease: immunodeficiency 27A
Species: Mus musculus
Database: Rat Genome Database disease ontology annotations
Description: A primary immunodeficiency disease characterized by high circulating levels of IFNG, failure of cellular responses to IFNG, and early and often fatal mycobacterial infections that has material basis in homozygous or compound heterozygous mutation in the IFNGR1 gene on chromosome 6q23.3.
Identifier: DOID:0111955
Synonyms: autosomal recessive mendelian susceptibility to mycobacterial diseases due to partial IFNgammaR1 deficiency; autosomal recessive mendelian susceptibility to mycobacterial diseases due to partial interferon gamma receptor 1 deficiency; autosomal recessive MSMD due to partial IFNgammaR1 deficiency; autosomal recessive MSMD due to partial interferon gamma receptor 1 deficiency; IFNGR1 DEFICIENCY, AUTOSOMAL RECESSIVE; IMD27A
Parent terms: is a autosomal recessive disease; is a primary immunodeficiency disease; is a Nontuberculous Mycobacterium Infections
Evidence codes: ISO sequence orthology

Genes annotated directly (3):
- Ifngr1 (interferon gamma receptor 1): ISO from OMIM; ISO from ClinVar PMID:10192386
- Ifngr2 (interferon gamma receptor 2): ISO from ClinVar PMID:28492532
- Il12rb1 (interleukin 12 receptor, beta 1): ISO from ClinVar PMID:25741868
